Pathway: Sulfur metabolism - Nesoenas mayeri (pink pigeon)
KEGG pathway nmay00920
Organism: Nesoenas mayeri (pink pigeon)
The steps and any description are KEGG's general ones. This genome's genes are matched to them by orthology.
Only part of this genome's gene assignments is listed here.
Class: Metabolism > Energy metabolism

[Reactions]
3'-Phosphoadenylyl sulfate => Adenylyl sulfate. 3'-Phosphoadenylyl sulfate + H2O <=> Adenylyl sulfate + Orthophosphate (R00508, EC 3.1.3.7). Catalysed by 3'(2'), 5'-bisphosphate nucleotidase: BPNT1 (308039594); Golgi-resident PAP phosphatase: BPNT2 (308037188).
